Glutathione metabolism - Erigeron canadensis (horseweed)
KEGG pathway ecad00480
Organism: Erigeron canadensis (horseweed) (Eukaryotes > Plants > Eudicots > Daisy family)
Projected from a reference pathway through KEGG orthologs, so not all of it need apply to this organism.
Class: Metabolism > Metabolism of other amino acids

## Glutathione biosynthesis, glutamate => glutathione (module M00118, complete in this genome)
1) L-Glutamate => gamma-L-Glutamyl-L-cysteine. ATP + L-Glutamate + L-Cysteine <=> ADP + Orthophosphate + gamma-L-Glutamyl-L-cysteine (R00894, EC 6.3.2.2). Catalysed by glutamate---cysteine ligase: 122610067.
2) gamma-L-Glutamyl-L-cysteine => Glutathione. ATP + gamma-L-Glutamyl-L-cysteine + Glycine <=> ADP + Orthophosphate + Glutathione (R00497, EC 6.3.2.3). Catalysed by glutathione synthase: 122603479, 122605652.

## Further reactions
* gamma-L-Glutamyl-L-cysteine => L-Cysteine + 5-Oxoproline. gamma-L-Glutamyl-L-cysteine <=> 5-Oxoproline + L-Cysteine (R02743, EC 4.3.2.9). Catalysed by gamma-glutamylcyclotransferase, plant: 122580292, 122599451.
* 5-Oxoproline => L-Glutamate. ATP + 5-Oxoproline + 2 H2O <=> ADP + Orthophosphate + L-Glutamate (R00251, EC 3.5.2.9). Catalysed by 5-oxoprolinase (ATP-hydrolysing): 122609032.
* NADPH + Glutathione disulfide => NADP+ + Glutathione. 2 Glutathione + NADP+ <=> Glutathione disulfide + NADPH + H+ (R00115, EC 1.8.1.7). Catalysed by glutathione reductase (NADPH): 122581136, 122606854.
* Glutathione => Glutathione disulfide. Hydrogen peroxide + 2 Glutathione <=> Glutathione disulfide + 2 H2O (R00274, EC 1.11.1.9). Catalysed by glutathione peroxidase: 122582505, 122585024, 122599316, 122599686, 122600412, 122604769, 122608314, 122611133.
* Glutathione => Cys-Gly + L-Glutamate. Glutathione + H2O <=> Cys-Gly + L-Glutamate (R00494, EC 3.4.19.13). Catalysed by gamma-glutamyltranspeptidase / glutathione hydrolase / leukotriene-C4 hydrolase: 122598117, 122599881.
* Cys-Gly => Glycine + L-Cysteine. Cys-Gly + H2O <=> L-Cysteine + Glycine (R00899, EC 3.4.11.1, 3.4.11.2). Catalysed by leucyl aminopeptidase: 122595295, 122600136; aminopeptidase N: 122602298.
* Glutathione <=> Glutathione disulfide. Dehydroascorbate + 2 Glutathione <=> Glutathione disulfide + Ascorbate (R01108, EC 1.8.5.1). Catalysed by glutathione dehydrogenase/transferase: 122585089, 122603356, 122603675.
* Glutathione + L-Amino acid => (5-L-Glutamyl)-L-amino acid + Cys-Gly. Glutathione + L-Amino acid <=> Cys-Gly + (5-L-Glutamyl)-L-amino acid (R01262, EC 2.3.2.2). Catalysed by gamma-glutamyltranspeptidase / glutathione hydrolase / leukotriene-C4 hydrolase: 122598117, 122599881.
* (5-L-Glutamyl)-L-amino acid <=> 5-Oxoproline + L-Amino acid (R03749, EC 4.3.2.9). Catalysed by gamma-glutamylcyclotransferase, plant: 122580292, 122599451.
* RX + Glutathione => R-S-Glutathione. RX + Glutathione <=> Halide + R-S-Glutathione (R03522, EC 2.5.1.18). Catalysed by glutathione S-transferase: 122578859, 122579196, 122579352, 122580476, 122580546, 122580647, 122580927, 122580928, 122581961, 122581962, 122582083, 122586062, 122587890, 122590453, 122590454, 122590455, 122590456, 122590457, 122590458, 122591362, 122592184, 122592435, 122592524, 122593165, 122593211, 122593212, 122593638, 122593930, 122595300, 122595579, 122596035, 122596155, 122600972, 122602139, 122604866, 122605185, 122605207; glutathione dehydrogenase/transferase: 122585089, 122603356, 122603675.
* R-S-Glutathione => R-S-Cysteinylglycine + L-Glutamate. R-S-Glutathione + H2O <=> R-S-Cysteinylglycine + L-Glutamate (R03916, EC 2.3.2.2). Catalysed by gamma-glutamyltranspeptidase / glutathione hydrolase / leukotriene-C4 hydrolase: 122598117, 122599881.
* R-S-Cysteinylglycine => S-Substituted L-cysteine + Glycine. R-S-Cysteinylglycine + H2O <=> S-Substituted L-cysteine + Glycine (R04951, EC 3.4.11.1, 3.4.11.2). Catalysed by leucyl aminopeptidase: 122595295, 122600136; aminopeptidase N: 122602298.
* Glutathione => Glutathione disulfide. 2 Glutathione + ROOH <=> Glutathione disulfide + H2O + ROH (R12578, EC 1.11.1.27). Catalysed by peroxiredoxin 6: 122586097.
* Tryparedoxin => Tryparedoxin disulfide. 2'-Deoxyribonucleoside diphosphate + Tryparedoxin disulfide + H2O <=> Ribonucleoside diphosphate + Tryparedoxin (R08363, EC 1.17.4.1). Catalysed by ribonucleoside-diphosphate reductase subunit M1: 122605868; ribonucleoside-diphosphate reductase subunit M2: 122580116, 122589540.
* Trypanothione => Trypanothione disulfide. 2'-Deoxyribonucleoside diphosphate + Trypanothione disulfide + H2O <=> Ribonucleoside diphosphate + Trypanothione (R08364, EC 1.17.4.1). Catalysed by ribonucleoside-diphosphate reductase subunit M1: 122605868; ribonucleoside-diphosphate reductase subunit M2: 122580116, 122589540.
* NADP+ => NADPH. Isocitrate + NADP+ <=> 2-Oxoglutarate + CO2 + NADPH + H+ (R00267, EC 1.1.1.42). Catalysed by isocitrate dehydrogenase: 122590316, 122602738.
* NADP+ => NADPH. 6-Phospho-D-gluconate + NADP+ <=> D-Ribulose 5-phosphate + CO2 + NADPH + H+ (R01528, EC 1.1.1.44). Catalysed by 6-phosphogluconate dehydrogenase: 122603122, 122610522.
* NADP+ => NADPH. beta-D-Glucose 6-phosphate + NADP+ <=> D-Glucono-1,5-lactone 6-phosphate + NADPH + H+ (R02736, EC 1.1.1.363, 1.1.1.49). Catalysed by glucose-6-phosphate 1-dehydrogenase: 122586561, 122588463, 122592288, 122609884.
* Ascorbate => Dehydroascorbate. Ascorbate + Hydrogen peroxide <=> Dehydroascorbate + 2 H2O (R00644, EC 1.11.1.11). Catalysed by L-ascorbate peroxidase: 122590766, 122602698, 122607341, 122609751, 122610025, 122611228.
* Putrescine => Spermidine. S-Adenosylmethioninamine + Putrescine <=> 5'-Methylthioadenosine + Spermidine (R01920, EC 2.5.1.16). Catalysed by spermidine synthase: 122584470, 122589437, 122604883, 122608317.
* Cadaverine => Aminopropylcadaverine. S-Adenosylmethioninamine + Cadaverine <=> 5'-Methylthioadenosine + Aminopropylcadaverine (R08359, EC 2.5.1.16). Catalysed by spermidine synthase: 122584470, 122589437, 122604883, 122608317.

## Other genes on the map
* 122596191: ribonucleoside-diphosphate reductase small chain

## Modules complete in this genome
* Glutathione biosynthesis, glutamate => glutathione (M00118)
